L-serine biosynthesis in Phytophthora palmivora

Class: Amino-acid biosynthesis. Proteins placed by automatic annotation (unreviewed entries).

Sub-pathway: L-serine from 3-phospho-D-glycerate
Step 1 of 3: phosphoglycerate dehydrogenase (EC 1.1.1.95); 2-oxoglutarate reductase (EC 1.1.1.399). Genes: PHPALM_28750 (A0A2P4X9A5)
  (2R)-3-phosphoglycerate + NAD(+) = 3-phosphooxypyruvate + NADH + H(+) [RHEA:12641]
  (R)-2-hydroxyglutarate + NAD(+) = 2-oxoglutarate + NADH + H(+) [RHEA:49612]

Not placed at a step:
Other members. Genes: PHPALM_9458 (A0A2P4Y792)
